A KEGG organism pathway
Organism: Arsenophonus endosymbiont of Aphis craccivora (Prokaryotes > Bacteria > Enterobacteria > Arsenophonus)
Projected from a reference pathway through KEGG orthologs, so not all of it need apply to this organism.

Reactions:
* 2-Oxoadipate => Glutaryl-CoA. 2-Oxoadipate + CoA + NAD+ <=> Glutaryl-CoA + CO2 + NADH + H+ (R01933, EC 1.2.1.-). Catalysed by dihydrolipoyl dehydrogenase: lpdA (E3U36_05770); 2-oxoglutarate dehydrogenase E2 component (dihydrolipoamide succinyltransferase): odhB (E3U36_03410).
* Crotonoyl-CoA => (S)-3-Hydroxybutanoyl-CoA. (S)-3-Hydroxybutanoyl-CoA <=> Crotonoyl-CoA + H2O (R03026, EC 4.2.1.17). Catalysed by 3-hydroxyacyl-CoA dehydrogenase / enoyl-CoA hydratase / 3-hydroxybutyryl-CoA epimerase: fadJ (E3U36_08145).
* (S)-3-Hydroxybutanoyl-CoA => Acetoacetyl-CoA. (S)-3-Hydroxybutanoyl-CoA + NAD+ <=> Acetoacetyl-CoA + NADH + H+ (R01975, EC 1.1.1.35). Catalysed by 3-hydroxyacyl-CoA dehydrogenase / enoyl-CoA hydratase / 3-hydroxybutyryl-CoA epimerase: fadJ.

The pathway described above: Tryptophan metabolism - Arsenophonus endosymbiont of Aphis craccivora
KEGG pathway aed00380
Class: Metabolism > Amino acid metabolism
